One subsystem of KBase model GCF_000022045.1, a genome-scale metabolic model of Cyanothece sp. PCC 7425: 6 reactions and 3 genes.
The model file names no subsystems; reactions are grouped by the subsystem or pathway that their identifiers have in BiGG, VMH, KEGG or MetaCyc, so a group may be only a fragment of its pathway.

1. ATP:propanoate adenylyltransferase, EC 6.2.1.1, 6.2.1.17
   PPi + Propionyladenylate => ATP + Propionate  (cytosol)
   Genes: CYAN7425_RS18050

2. Propanoate:CoA ligase (ADP-forming), EC 6.2.1.13
   ATP + CoA + Propionate <=> ADP + Phosphate + Propionyl-CoA  (cytosol)
   Genes: CYAN7425_RS18050

3. propanoyl-CoA:phosphate propanoyltransferase, EC 2.3.1.-, 2.3.1.222, 2.3.1.8
   Phosphate + Propionyl-CoA <=> CoA + Propionyl phosphate  (cytosol)
   Genes: CYAN7425_RS21020

4. ATP:propanoate phosphotransferase, EC 2.7.2.1, 2.7.2.15
   ATP + Propionate <=> ADP + Propionyl phosphate  (cytosol)
   Genes: CYAN7425_RS09910

5. Propionyladenylate:CoA propionyltransferase, EC 6.2.1.1, 6.2.1.17
   CoA + Propionyladenylate => AMP + H+ + Propionyl-CoA  (cytosol)
   Genes: CYAN7425_RS18050

6. propanoyl-CoA:formate C-propanoyltransferase, EC 2.3.1.-, 2.3.1.54
   CoA + 2-Oxobutyrate => Formate + Propionyl-CoA  (cytosol)

Subsystem: Propanoate metabolism